Type II secretion/Type IV pili in Chordicoccus furentiruminis MP1D12

Genome GCF_019355395.1 (Clostridia); 1 of 27 orthologous groups present.

- PilF, Type IV pilus assembly pilotin PilF, contains TPR repeats (COG3063): G4C92_RS11915 (WP_274940055.1, 349 aa)
Not found in this genome: EpsS (COG6003), FimT (COG4970), GspC (COG3031), GspD (COG1450), GspE (COG2804), GspF (COG1459), GspL (COG4972), GspM (COG3166), GspN (COG6001), GspO (COG1989), GspO (COG2165), GspS (COG6002), ComE (COG4796), PulJ (COG4795), PilO (COG3167), FimV (COG3170), PilA (COG4969), PilE (COG4968), PilJ (COG6004), PilT (COG2805), PilV (COG4967), PilW (COG4966), PilX (COG4726), PilY1 (COG3419), PilX2 (COG6006), PilY2 (COG6005)
